Riboflavin metabolism - Stygiolobus caldivivus
KEGG pathway csty00740
Organism: Stygiolobus caldivivus (Prokaryotes > Archaea > Thermoproteota > Stygiolobus)
Projected from a reference pathway through KEGG orthologs, so not all of it need apply to this organism.
Class: Metabolism > Metabolism of cofactors and vitamins

[Riboflavin biosynthesis, fungi, GTP => riboflavin/FMN/FAD (module M00911, partly present)]
Step 1: GTP => 2,5-Diamino-6-(5-phospho-D-ribosylamino)pyrimidin-4(3H)-one. Reaction R00425. No gene is listed for this step.
Step 2: 2,5-Diamino-6-(5-phospho-D-ribosylamino)pyrimidin-4(3H)-one => 2,5-Diamino-6-(5-phospho-D-ribitylamino)pyrimidin-4(3H)-one. 2,5-Diamino-6-(5-phospho-D-ribosylamino)pyrimidin-4(3H)-one + NADH + H+ <=> 2,5-Diamino-6-(5-phospho-D-ribitylamino)pyrimidin-4(3H)-one + NAD+ (R09375, EC 1.1.1.302). Catalysed by 2,5-diamino-6-(ribosylamino)-4(3H)-pyrimidinone 5'-phosphate reductase: KN1_18470. Alternatively: 2,5-Diamino-6-(5-phospho-D-ribosylamino)pyrimidin-4(3H)-one + NADPH + H+ <=> 2,5-Diamino-6-(5-phospho-D-ribitylamino)pyrimidin-4(3H)-one + NADP+ (R09376, EC 1.1.1.302). Catalysed by 2,5-diamino-6-(ribosylamino)-4(3H)-pyrimidinone 5'-phosphate reductase: KN1_18470.
Step 3: 2,5-Diamino-6-(5-phospho-D-ribitylamino)pyrimidin-4(3H)-one => 5-Amino-6-(5'-phospho-D-ribitylamino)uracil. Reaction R09377. No gene is listed for this step.
Step 4: 5-Amino-6-(5'-phospho-D-ribitylamino)uracil => 5-Amino-6-(1-D-ribitylamino)uracil. Reaction R07280. No gene is listed for this step.
Step 5: New starting compound: D-Ribulose 5-phosphate => L-3,4-Dihydroxybutan-2-one 4-phosphate. D-Ribulose 5-phosphate <=> L-3,4-Dihydroxybutan-2-one 4-phosphate + Formate (R07281, EC 4.1.99.12). Catalysed by 3,4-dihydroxy 2-butanone 4-phosphate synthase: KN1_19810.
Step 6: 5-Amino-6-(1-D-ribitylamino)uracil + L-3,4-Dihydroxybutan-2-one 4-phosphate => 6,7-Dimethyl-8-(D-ribityl)lumazine. 5-Amino-6-(1-D-ribitylamino)uracil + L-3,4-Dihydroxybutan-2-one 4-phosphate <=> 6,7-Dimethyl-8-(D-ribityl)lumazine + 2 H2O + Orthophosphate (R04457, EC 2.5.1.78). Catalysed by 6,7-dimethyl-8-ribityllumazine synthase: KN1_19790.
Step 7: 6,7-Dimethyl-8-(D-ribityl)lumazine => Riboflavin. 2 6,7-Dimethyl-8-(D-ribityl)lumazine <=> Riboflavin + 5-Amino-6-(1-D-ribitylamino)uracil (R00066, EC 2.5.1.9). Catalysed by riboflavin synthase: KN1_19800.
Step 8: Riboflavin => FMN. Reaction R00549. No gene is listed for this step.
Step 9: FMN => FAD. ATP + FMN <=> Diphosphate + FAD (R00161, EC 2.7.7.2). Catalysed by FAD synthetase: KN1_24520.

[Further reactions]
* GTP => 2-Amino-5-formylamino-6-(5-phospho-D-ribosylamino)pyrimidin-4(3H)-one. GTP + 3 H2O <=> 2-Amino-5-formylamino-6-(5-phospho-D-ribosylamino)pyrimidin-4(3H)-one + 2 Orthophosphate (R07306, EC 3.5.4.29). Catalysed by GTP cyclohydrolase IIa: KN1_19780.
* Riboflavin => FMN. CTP + Riboflavin <=> CDP + FMN (R08574, EC 2.7.1.161). Catalysed by riboflavin kinase, archaea type: KN1_24240.
* Reduced FMN => Dimethylbenzimidazole. Reduced FMN + Oxygen <=> Dimethylbenzimidazole + D-Erythrose 4-phosphate + H2O (R09083, EC 1.13.11.79). Catalysed by 5,6-dimethylbenzimidazole synthase: KN1_17300.
* Dimethylallyl phosphate + Reduced FMN => Prenylated FMNH2. Dimethylallyl phosphate + Reduced FMN <=> Prenylated FMNH2 + Orthophosphate (R11225, EC 2.5.1.129). Catalysed by flavin prenyltransferase: KN1_20150.
* Dimethylallyl diphosphate => Dimethylallyl phosphate. Dimethylallyl diphosphate + H2O <=> Dimethylallyl phosphate + Orthophosphate (R12896, EC 3.6.1.-). Catalysed by ADP-ribose diphosphatase: KN1_05710.
